One subsystem of AGORA2 Bacillus megaterium WSH 002, a genome-scale metabolic model of Bacillus megaterium WSH 002, version 2.01: 29 reactions and 29 genes.

1. adenosylcobinamide amidohydrolase, EC 3.5.1.90
   adenosyl-cobyric acid + 1-Aminopropan-2-ol <-> Adenosyl cobinamide + H2O  (cytosol)
   Genes: BMWSH_RS15760
   MetaNetX MNXR81558

2. Adenosyl cobinamide kinase, EC 2.7.1.156
   Adenosyl cobinamide + ATP -> Adenosyl cobinamide phosphate + ADP + H+  (cytosol)
   Genes: BMWSH_RS15745
   MetaNetX MNXR81559

3. Adenosyl cobinamide phosphate guanyltransferase, EC 2.7.1.156
   Adenosyl cobinamide phosphate + GTP + H+ -> Adenosine-GDP-cobinamide + Diphosphate  (cytosol)
   Genes: 1006007.3.3362_35.peg
   MetaNetX MNXR356

4. Adenosylcobalamin 5-phosphate synthase, EC 3.1.3.73
   Adenosine-GDP-cobinamide + N1-(alpha-D-ribosyl)-5,6-dimethylbenzimidazole -> Adenosylcobalamin + GMP + H+  (cytosol)
   Genes: 1006007.3.3361_38.peg
   MetaNetX MNXR81563

5. Adenosyl cobinamide kinase (GTP), EC 2.7.1.156
   Adenosyl cobinamide + GTP -> Adenosyl cobinamide phosphate + GDP + H+  (cytosol)
   Genes: BMWSH_RS15745
   MetaNetX MNXR85460

6. Cobinamide adenyltransferase, EC 2.5.1.17
   ATP + Cobinamide + H+ <-> Adenosyl cobinamide + triphosphate(5-)  (cytosol)
   Genes: BMWSH_RS12650
   MetaNetX MNXR81868

7. precorrin-3B C17-methyltransferase, EC 2.1.1.131
   S-Adenosyl-L-methionine + cobalt-precorrin 3 -> S-Adenosyl-L-homocysteine + cobalt-precorrin 4  (cytosol)
   Genes: 1006007.3.2675_8.peg or 1006007.3.2683_7.peg
   MetaNetX MNXR68567

8. S adenosyl L methionine precorrin 1 C methyltransferase
   S-Adenosyl-L-methionine + Precorrin 1 <-> S-Adenosyl-L-homocysteine + dihydrosirohydrochlorin  (cytosol)
   Genes: BMWSH_RS19400 or BMWSH_RS01775 or BMWSH_RS12640
   MetaNetX MNXR6043

9. S adenosyl L methionine uroporphyrinogen III C methyltransferase
   S-Adenosyl-L-methionine + Uroporphyrinogen III <-> S-Adenosyl-L-homocysteine + H+ + Precorrin 1  (cytosol)
   Genes: BMWSH_RS12640 or BMWSH_RS01775 or BMWSH_RS19400
   MetaNetX MNXR5475

10. precorrin-2 C20-methyltransferase, EC 2.1.1.130
   S-Adenosyl-L-methionine + dihydrosirohydrochlorin -> S-Adenosyl-L-homocysteine + H+ + Precorrin 3 A  (cytosol)
   Genes: 1006007.3.2681.peg
   MetaNetX MNXR4115

11. sirohydrochlorin dehydrogenase (NAD), EC 1.3.1.76, 2.1.1.107
   dihydrosirohydrochlorin + NAD+ -> H+ + NADH + sirohydrochlorin  (cytosol)
   Genes: 1006007.3.2685_2.peg or 1006007.3.365_2.peg or 1006007.3.367_1.peg or 1006007.3.4167_2.peg
   MetaNetX MNXR69898

12. sirohydrochlorin cobaltochelatase, irreversible, EC 4.99.1.3
   Co2+ + sirohydrochlorin -> cobalt-precorrin 2 + H+  (cytosol)
   Genes: 1006007.3.2676_4.peg
   MetaNetX MNXR85382

13. Precorrin-5 C1-methyltransferase, step 2
   S-Adenosyl-L-methionine + Cobalt-precorrin-5b -> S-Adenosyl-L-homocysteine + cobalt-precorrin 6  (cytosol)
   Genes: 1006007.3.2679_14.peg
   MetaNetX MNXR71638

14. precorrin-6A reductase, EC 1.3.1.54
   cobalt-precorrin 6 + H+ + NADPH -> cobalt-dihydro-precorrin 6 + NADP+  (cytosol)
   Genes: 1006007.3.2677_16.peg
   MetaNetX MNXR82030

15. precorrin-6Y C5,15-methyltransferase (decarboxylating), EC 2.1.1.132
   2 S-Adenosyl-L-methionine + cobalt-dihydro-precorrin 6 -> 2 S-Adenosyl-L-homocysteine + CO2 + cobalt-precorrin 8 + H+  (cytosol)
   Genes: 1006007.3.2680_22_18.peg
   MetaNetX MNXR71639

16. precorrin-8X methylmutase, EC 5.4.1.2
   cobalt-precorrin 8 <-> Cobyrinate  (cytosol)
   Genes: 1006007.3.2678_24.peg
   MetaNetX MNXR82041

17. Cob(II)yrinate a,c-diamide synthase (glutamine-hydrolysing), EC 6.3.1.-
   2 ATP + Cobyrinate + 2 L-glutamine + H2O -> 2 ADP + Cob(II)yrinate a,c diamide + 2 L-glutamate + H+ + Diphosphate  (cytosol)
   Genes: 1006007.3.2684_28.peg
   MetaNetX MNXR82083

18. cob(II)yrinic acid a,c-diamide reductase, EC 1.16.8.1
   2 Cob(II)yrinate a,c diamide + NADH -> 2 Cob(I)yrinate a,c diamide + H+ + NAD+  (cytosol)
   Genes: BMWSH_RS20305
   MetaNetX MNXR71302

19. cob(I)yrinic acid a,c-diamide adenosyltransferase, EC 2.5.1.17
   ATP + Cob(I)yrinate a,c diamide + H+ -> Adenosyl cobyrinate diamide + triphosphate(5-)  (cytosol)
   Genes: 1006007.3.2687_29.peg or 1006007.3.3358_30.peg
   MetaNetX MNXR82082

20. Oxygen Independent coproporphyrinogen-III oxidase, EC 1.3.99.22
   2 S-Adenosyl-L-methionine + Coproporphyrinogen III -> 2 CO2 + 2 5-Deoxyadenosine + 2 L-methionine + Protoporphyrinogen IX  (cytosol)
   Genes: BMWSH_RS22275
   MetaNetX MNXR1273

21. precorrin-3B C17-methyltransferase, EC 2.1.1.131
   S-Adenosyl-L-methionine + Precorrin 3B -> S-Adenosyl-L-homocysteine + 3 H+ + Precorrin 4  (cytosol)
   Genes: 1006007.3.2675_8.peg or 1006007.3.2683_7.peg
   MetaNetX MNXR4114

22. precorrin-4 C11-methyltransferase, EC 2.1.1.133
   S-Adenosyl-L-methionine + Precorrin 4 -> S-Adenosyl-L-homocysteine + H+ + Precorrin 5  (cytosol)
   Genes: 1006007.3.2682.peg
   MetaNetX MNXR4113

23. precorrin-6A reductase, EC 1.3.1.54
   H+ + NADPH + Precorrin 6A -> NADP+ + Precorrin 6B  (cytosol)
   Genes: 1006007.3.2677_16.peg
   MetaNetX MNXR83575

24. precorrin-6Y C5,15-methyltransferase (decarboxylating), EC 2.1.1.132
   2 S-Adenosyl-L-methionine + Precorrin 6B -> 2 S-Adenosyl-L-homocysteine + CO2 + 2 H+ + Precorrin 8  (cytosol)
   Genes: 1006007.3.2680_22_18.peg
   MetaNetX MNXR82040

25. precorrin-8X methylmutase, EC 5.4.1.2
   H+ + Precorrin 8 -> Hydrogenobyrinate  (cytosol)
   Genes: 1006007.3.2678_24.peg
   MetaNetX MNXR83577

26. Hydrogenobyrinate  <=> Hydrogenobyrinate a,c diamide, EC 6.3.5.9, 6.3.5.11
   2 ATP + 2 L-glutamine + H2O + Hydrogenobyrinate -> 2 ADP + 2 L-glutamate + H+ + Hydrogenobyrinate a,c diamide + Diphosphate  (cytosol)
   Genes: 1006007.3.2684_28.peg
   MetaNetX MNXR69835

27. alpha-ribazole 5-phosphate phosphatase, EC 3.1.3.-
   N1-(5-Phospho-alpha-D-ribosyl)-5,6-dimethylbenzimidazole + H2O -> phosphate + N1-(alpha-D-ribosyl)-5,6-dimethylbenzimidazole  (cytosol)
   Genes: BMWSH_RS15735
   MetaNetX MNXR4671

28. threonine-phosphate decarboxylase, EC 4.1.1.81
   H+ + L-Threonine O-3-phosphate -> D-1-Aminopropan-2-ol O-phosphate + CO2  (cytosol)
   Genes: 1006007.3.3363.peg
   MetaNetX MNXR5061

29. adenosylcobinamide-phosphate synthase, EC 6.3.1.10
   adenosyl-cobyric acid + D-1-Aminopropan-2-ol O-phosphate + ATP -> Adenosyl cobinamide phosphate + ADP + H+ + phosphate  (cytosol)
   Genes: 1006007.3.3364_33.peg
   MetaNetX MNXR469

Subsystem: Vitamin B12 metabolism